LPS core biosynthesis in Yoonia tamlensis

Class: Bacterial outer membrane biogenesis. Proteins placed by automatic annotation (unreviewed entries).

Member: lipid IVA 3-deoxy-D-manno-octulosonic acid transferase (EC 2.4.99.12). Genes: SAMN04488005_0376 (A0A1I6FS69), SAMN04488005_0375 (A0A1I6FS87), SAMN04488005_2838 (A0A1I6HMA1)
  lipid IVA (E. coli) + CMP-3-deoxy-beta-D-manno-octulosonate = alpha-Kdo-(2->6)-lipid IVA (E. coli) + CMP + H(+) [RHEA:28066]
